Transport, extracellular in Streptomyces uncialis DCA2648
Subsystem of EMBL GEMs Streptomyces uncialis DCA2648, a genome-scale metabolic model of Streptomyces uncialis DCA2648. It holds 32 reactions and 27 genes.
The model file names no subsystems; reactions are grouped by the subsystem or pathway that their identifiers have in BiGG, VMH, KEGG or MetaCyc, so a group may be only a fragment of its pathway.

1. 4 aminobutyrate reversible transport in via proton symport (ABUTt2r)
   4-Aminobutanoate [extracellular space] + H+ [extracellular space] <=> 4-Aminobutanoate [cytosol] + H+ [cytosol]
   Genes: WP_079185071.1

2. Acetaldehyde reversible transport (ACALDt)
   Acetaldehyde [extracellular space] <=> Acetaldehyde [cytosol]
   Genes: none (spontaneous)

3. 2 oxoglutarate reversible transport via symport (AKGt2r)
   2-Oxoglutarate [extracellular space] + H+ [extracellular space] <=> 2-Oxoglutarate [cytosol] + H+ [cytosol]
   Genes: WP_073788697.1

4. L arganine reversible transport via proton symport (ARGt2r)
   L-Arginine [extracellular space] + H+ [extracellular space] => L-Arginine [cytosol] + H+ [cytosol]
   Genes: WP_073789670.1

5. ARGtiDF (ARGt5r)
   L-Arginine [extracellular space] <=> L-Arginine [cytosol]
   Genes: OG711_RS31095

6. Butyrate transport via proton symport, reversible (BUTt2r)
   Butyrate (n-C4:0) [extracellular space] + H+ [extracellular space] <=> Butyrate (n-C4:0) [cytosol] + H+ [cytosol]

7. Benzoate transport (diffusion) (BZt)
   Benzoate [extracellular space] <=> Benzoate [cytosol]
   Genes: none (spontaneous)

8. CO2 transporter via diffusion (CO2t)
   CO2 [extracellular space] <=> CO2 [cytosol]
   Genes: none (spontaneous)

9. Deoxyadenosine transport in via proton symport (DADNt2)
   Deoxyadenosine [extracellular space] + H+ [extracellular space] => Deoxyadenosine [cytosol] + H+ [cytosol]
   Genes: WP_073795735.1

10. Ethanolamine transport via diffusion  extracellular (ETHAt)
   Ethanolamine [extracellular space] <=> Ethanolamine [cytosol]
   Genes: OG711_RS36845

11. D-glucose transport in via proton symport (GLCt2)
   D-Glucose [extracellular space] + H+ [extracellular space] => D-Glucose [cytosol] + H+ [cytosol]
   Genes: WP_079185009.1

12. Glyceraldehyde facilitated diffusion (GLYALDt)
   D-Glyceraldehyde [extracellular space] <=> D-Glyceraldehyde [cytosol]
   Genes: OG711_RS03180 or WP_073792271.1

13. Glycerol transport via channel (GLYCt)
   Glycerol [cytosol] <=> Glycerol [extracellular space]
   Genes: OG711_RS03180 or WP_073792271.1

14. Guanosine transport in via proton symport (GSNt2)
   Guanosine [extracellular space] + H+ [extracellular space] => Guanosine [cytosol] + H+ [cytosol]
   Genes: WP_073795735.1

15. H2O transport via diffusion (H2Ot)
   H2O [extracellular space] <=> H2O [cytosol]
   Genes: none (spontaneous)

16. H2St
   Hydrogen sulfide [extracellular space] <=> Hydrogen sulfide [cytosol]
   Genes: none (spontaneous)

17. Potassium reversible transport  via proton symport (Kt2r)
   H+ [extracellular space] + Potassium [extracellular space] => H+ [cytosol] + Potassium [cytosol]
   Genes: WP_073783608.1 or OG711_RS33820

18. Lactose transport via proton symport (LCTSt)
   H+ [extracellular space] + Lactose [extracellular space] <=> H+ [cytosol] + Lactose [cytosol]

19. LYStiDF (LYSt5r)
   L-Lysine [extracellular space] <=> L-Lysine [cytosol]
   Genes: OG711_RS31095

20. Sodium proton antiporter  HNA is 11 (NAt3_1)
   Sodium [cytosol] + H+ [extracellular space] => H+ [cytosol] + Sodium [extracellular space]
   Genes: OG711_RS16635 or WP_073784820.1 or WP_073787467.1 or WP_073789885.1 or OG711_RS08880 or WP_073789893.1 or OG711_RS26335 or WP_079184636.1 or WP_079184756.1

21. Ammonia reversible transport (NH4t)
   Ammonium [extracellular space] <=> Ammonium [cytosol]
   Genes: OG711_RS11355 (can also be spontaneous)

22. NMN transport via NMN glycohydrolase (NMNt7), EC 3.2.2.14
   H2O [cytosol] + NMN [extracellular space] => H+ [cytosol] + Nicotinamide [cytosol] + Alpha-D-Ribose 5-phosphate [cytosol]

23. NO transport (diffusion) (NOt)
   Nitric oxide [extracellular space] <=> Nitric oxide [cytosol]

24. O2 transport  diffusion (O2t)
   O2 [extracellular space] <=> O2 [cytosol]
   Genes: none (spontaneous)

25. Ornithine transport via diffusion (ORNt)
   Ornithine [extracellular space] <=> Ornithine [cytosol]
   Genes: OG711_RS31095

26. Phosphate reversible transport via symport (PIt2r)
   H+ [extracellular space] + Phosphate [extracellular space] <=> H+ [cytosol] + Phosphate [cytosol]
   Genes: OG711_RS21280

27. Pantothenate reversible transport via proton symport (PNTOt2)
   H+ [extracellular space] + (R)-Pantothenate [extracellular space] <=> H+ [cytosol] + (R)-Pantothenate [cytosol]
   Genes: WP_073791571.1

28. L proline reversible transport via proton symport (PROt2r)
   H+ [extracellular space] + L-Proline [extracellular space] <=> H+ [cytosol] + L-Proline [cytosol]
   Genes: OG711_RS00940 or WP_073793809.1 or WP_073793901.1

29. SO4t4 2 (SO4t4_2)
   2 Sodium [extracellular space] + Sulfate [extracellular space] => 2 Sodium [cytosol] + Sulfate [cytosol]

30. Succinate transport via proton symport (SUCCt2r)
   H+ [extracellular space] + Succinate [extracellular space] <=> H+ [cytosol] + Succinate [cytosol]
   Genes: OG711_RS12140

31. Urea transport via facilitate diffusion (UREAt)
   Urea [extracellular space] <=> Urea [cytosol]
   Genes: OG711_RS03180 or WP_073792271.1

32. Xanthosine transport in via proton symport (XTSNt2)
   H+ [extracellular space] + Xanthosine [extracellular space] <=> H+ [cytosol] + Xanthosine [cytosol]
   Genes: WP_073795735.1

Genes: WP_079185071.1, WP_073788697.1, WP_073789670.1, OG711_RS31095, WP_073795735.1, OG711_RS36845, WP_079185009.1, OG711_RS03180, WP_073792271.1, WP_073783608.1, OG711_RS33820, OG711_RS16635, WP_073784820.1, WP_073787467.1, WP_073789885.1, OG711_RS08880, WP_073789893.1, OG711_RS26335, WP_079184636.1, WP_079184756.1, OG711_RS11355, OG711_RS21280, WP_073791571.1, OG711_RS00940, WP_073793809.1, WP_073793901.1, OG711_RS12140